One subsystem of AGORA2 Brachyspira aalborgi PC4580III, a genome-scale metabolic model of Brachyspira aalborgi PC4580III, version 2.01: 98 reactions and 8 genes.

- (R)-3-hydroxybutanoyl-CoA(4-) <-> crotonoyl-CoA(4-) + H2O in the cytosol. 3-hydroxyacyl-CoA ((R)-3-hydroxybutanoyl-CoA) (EC 4.2.1.55), encoded by Brachyspira_aalborgi_PC4580III__.RAST.CDS.841. MetaNetX MNXR154.
- ATP + CoA + tetradecanoate (n-C14:0) -> AMP + Diphosphate + Tetradecanoyl-CoA (n-C14:0CoA) in the cytosol. Fatty-Acid- Coenzyme A Ligase (Tetradecanoate) (EC 6.2.1.3), encoded by Brachyspira_aalborgi_PC4580III__.RAST.CDS.1653 or Brachyspira_aalborgi_PC4580III__.RAST.CDS.2388.
- ATP + CoA + Hexadecanoate (n-C16:0) -> AMP + Palmitoyl-CoA (n-C16:0CoA) + Diphosphate in the cytosol. C160 Fatty Acid Activation (EC 6.2.1.3), encoded by Brachyspira_aalborgi_PC4580III__.RAST.CDS.2388 or Brachyspira_aalborgi_PC4580III__.RAST.CDS.1653.
- ATP + CoA + Hexadecenoate (n-C16:1) <-> AMP + Hexadecenoyl-CoA (n-C16:1CoA) + Diphosphate in the cytosol. Fatty-Acid- Coenzyme A Ligase (Hexadecenoate), encoded by Brachyspira_aalborgi_PC4580III__.RAST.CDS.2388 or Brachyspira_aalborgi_PC4580III__.RAST.CDS.1653. MetaNetX MNXR99156.
- ATP + CoA + octadecanoate (n-C18:0) -> AMP + Diphosphate + Stearoyl-CoA (n-C18:0CoA) in the cytosol. C180 Fatty Acid Activation (EC 6.2.1.3), encoded by Brachyspira_aalborgi_PC4580III__.RAST.CDS.2388 or Brachyspira_aalborgi_PC4580III__.RAST.CDS.1653.
- ATP + CoA + octadecenoate (n-C18:1) -> AMP + Octadecenoyl-CoA (n-C18:1CoA) + Diphosphate in the cytosol. C181 Fatty Acid Activation (EC 6.2.1.3), encoded by Brachyspira_aalborgi_PC4580III__.RAST.CDS.1653 or Brachyspira_aalborgi_PC4580III__.RAST.CDS.2388.
- ATP + CoA + Fatty acid (Anteiso-C15:0) <-> fa4coa,Anteiso-C15:0 CoA Anteisopentadecanoyl-CoA + AMP + Diphosphate in the cytosol. fatty-acid--CoA ligase (ANTEISO15) (EC 6.2.1.3), encoded by Brachyspira_aalborgi_PC4580III__.RAST.CDS.2388 or Brachyspira_aalborgi_PC4580III__.RAST.CDS.1653. MetaNetX MNXR27602.
- ATP + CoA + Fatty acid (Anteiso-C17:0) <-> fa12coa,Anteiso-C17:0 CoA Anteisoheptadecanoyl-CoA + AMP + Diphosphate in the cytosol. fatty-acid--CoA ligase (ANTEISO17) (EC 6.2.1.3), encoded by Brachyspira_aalborgi_PC4580III__.RAST.CDS.1653 or Brachyspira_aalborgi_PC4580III__.RAST.CDS.2388. MetaNetX MNXR27605.
- ATP + CoA + Fatty acid (Iso-C14:0) <-> AMP + fa1coa,Iso-C14:0 CoA Isotetradecanoyl-CoA + Diphosphate in the cytosol. fatty-acid--CoA ligase (ISO14) (EC 6.2.1.3), encoded by Brachyspira_aalborgi_PC4580III__.RAST.CDS.1653 or Brachyspira_aalborgi_PC4580III__.RAST.CDS.2388. MetaNetX MNXR27601.
- ATP + CoA + Fatty acid (Iso-C15:0) <-> AMP + fa3coa,Iso-C15:0 CoA Isopentadecanoyl-CoA + Diphosphate in the cytosol. fatty-acid--CoA ligase (ISO15) (EC 6.2.1.3), encoded by Brachyspira_aalborgi_PC4580III__.RAST.CDS.1653 or Brachyspira_aalborgi_PC4580III__.RAST.CDS.2388. MetaNetX MNXR27603.
- ATP + CoA + Fatty acid (iso-C16:0) <-> AMP + fa6coa,Iso-C16:0 CoA Isohexadecanoyl-CoA + Diphosphate in the cytosol. fatty-acid--CoA ligase (ISO16) (EC 6.2.1.3), encoded by Brachyspira_aalborgi_PC4580III__.RAST.CDS.2388 or Brachyspira_aalborgi_PC4580III__.RAST.CDS.1653. MetaNetX MNXR27604.
- ATP + CoA + Fatty acid (Iso-C17:0) <-> AMP + fa11coa, Iso-C17:0 CoA Isoheptadecanoyl-CoA + Diphosphate in the cytosol. fatty-acid--CoA ligase (ISO17) (EC 6.2.1.3), encoded by Brachyspira_aalborgi_PC4580III__.RAST.CDS.1653 or Brachyspira_aalborgi_PC4580III__.RAST.CDS.2388. MetaNetX MNXR27606.
- Acetoacetyl-CoA + H+ + NADH <-> (S)-3-hydroxybutanoyl-CoA(4-) + NAD+ in the cytosol. 3-hydroxyacyl-CoA dehydrogenase (acetoacetyl-CoA) (EC 1.1.1.35), encoded by Brachyspira_aalborgi_PC4580III__.RAST.CDS.840 and unknown gene. MetaNetX MNXR2899.
- 3-Oxohexanoyl-CoA + H+ + NADH <-> (S)-3-Hydroxyhexanoyl-CoA + NAD+ in the cytosol. 3-hydroxyacyl-CoA dehydrogenase (3-oxohexanoyl-CoA) (EC 1.1.1.35), encoded by Brachyspira_aalborgi_PC4580III__.RAST.CDS.840 and unknown gene. MetaNetX MNXR2901.
- 3-Oxooctanoyl-CoA + H+ + NADH <-> (S)-3-Hydroxyoctanoyl-CoA + NAD+ in the cytosol. 3-hydroxyacyl-CoA dehydrogenase (3-oxooctanoyl-CoA) (EC 1.1.1.35), encoded by unknown gene and Brachyspira_aalborgi_PC4580III__.RAST.CDS.840. MetaNetX MNXR2902.
- 3-Oxodecanoyl-CoA + H+ + NADH <-> (S)-3-Hydroxydecanoyl-CoA + NAD+ in the cytosol. 3-hydroxyacyl-CoA dehydrogenase (3-oxodecanoyl-CoA) (EC 1.1.1.35), encoded by unknown gene and Brachyspira_aalborgi_PC4580III__.RAST.CDS.840. MetaNetX MNXR2903.
- 3-Oxododecanoyl-CoA + H+ + NADH <-> (S)-3-Hydroxydodecanoyl-CoA + NAD+ in the cytosol. 3-hydroxyacyl-CoA dehydrogenase (3-oxododecanoyl-CoA) (EC 1.1.1.35), encoded by unknown gene and Brachyspira_aalborgi_PC4580III__.RAST.CDS.840. MetaNetX MNXR2904.
- 3-Oxotetradecanoyl-CoA + H+ + NADH <-> (S)-3-Hydroxytetradecanoyl-CoA + NAD+ in the cytosol. 3-hydroxyacyl-CoA dehydrogenase (3-oxotetradecanoyl-CoA) (EC 1.1.1.35), encoded by unknown gene and Brachyspira_aalborgi_PC4580III__.RAST.CDS.840. MetaNetX MNXR2905.
- 3-oxopalmitoyl-CoA(4-) + H+ + NADH <-> (S)-3-Hydroxyhexadecanoyl-CoA + NAD+ in the cytosol. 3-hydroxyacyl-CoA dehydrogenase (3-oxohexadecanoyl-CoA) (EC 1.1.1.35), encoded by Brachyspira_aalborgi_PC4580III__.RAST.CDS.840 and unknown gene. MetaNetX MNXR2906.
- (2S,3S)-3-hydroxy-2-methylbutanoyl-CoA(4-) + NAD+ <-> 2-methylacetoacetyl-CoA(4-) + H+ + NADH in the cytosol. 3-hydroxyacyl-CoA dehydrogenase (2-Methylacetoacetyl-CoA) (EC 1.1.1.35), encoded by unknown gene and Brachyspira_aalborgi_PC4580III__.RAST.CDS.840. MetaNetX MNXR2909.
- (3S)-3-Hydroxyadipyl-CoA + NAD+ -> H+ + NADH + 3-Oxoadipyl-CoA in the cytosol. 3-hydroxyadipyl-CoA dehydrogenase (NADH) (EC 1.1.1.35), encoded by Brachyspira_aalborgi_PC4580III__.RAST.CDS.840 and unknown gene. MetaNetX MNXR60328.
- 10-methyl-3-hydroxy-dodecanoyl-ACP -> 10-methyl-trans-dodec-2-enoyl-ACP + H2O in the cytosol. 10-methyl-3-hydroxy-dodecanoyl-ACP hydro-lyase (EC 4.2.1.59), no gene assigned. MetaNetX MNXR27647.
- 10-methyl-trans-dodec-2-enoyl-ACP + H+ + NADPH -> 10-methyl-dodecanoyl-ACP + NADP+ in the cytosol. 10mtddec2eACP[c][e]:nad[c]P+ oxidoreductase (A-specific) (EC 1.3.1.10), no gene assigned. MetaNetX MNXR27648.
- 10-methyl-dodecanoyl-ACP + H+ + Malonyl-[acyl-carrier protein] -> 12-methyl-3-oxo-tetra-decanoyl-ACP + acyl carrier protein + CO2 in the cytosol. 10-methyl-dodecanoyl-ACPmalonyl-[acyl-carrier-protein] C-acyltransferase (decarboxylating) (EC 2.3.1.41), encoded by Brachyspira_aalborgi_PC4580III__.RAST.CDS.2169 and (Brachyspira_aalborgi_PC4580III__.RAST.CDS.1871 or Brachyspira_aalborgi_PC4580III__.RAST.CDS.1882). MetaNetX MNXR47558.
- 12-methyl-3-oxo-tetra-decanoyl-ACP + H+ + NADPH <-> 12-methyl-3-hydroxy-tetra-decanoyl-ACP + NADP+ in the cytosol. 12-methyl-3-oxo-tetra-decanoyl-ACPNADP+ oxidoreductase (EC 1.1.1.100), encoded by Brachyspira_aalborgi_PC4580III__.RAST.CDS.2167. MetaNetX MNXR27650.
- 12-methyl-3-hydroxy-tetra-decanoyl-ACP -> 12-methyl-trans-tetra-dec-2-enoyl-ACP + H2O in the cytosol. 12-methyl-3-hydroxy-tetra-decanoyl-ACP hydro-lyase (EC 4.2.1.59), no gene assigned. MetaNetX MNXR27651.
- 12-methyl-trans-tetra-dec-2-enoyl-ACP + H+ + NADPH -> 12-methyl-tetra-decanoyl-ACP + NADP+ in the cytosol. 12mtmrs2eACP[c][e]:nad[c]P+ oxidoreductase (A-specific) (EC 1.3.1.10), no gene assigned. MetaNetX MNXR27652.
- 12-methyl-tetra-decanoyl-ACP + H+ + Malonyl-[acyl-carrier protein] -> 14-methyl-3-oxo-hexa-decanoyl-ACP + acyl carrier protein + CO2 in the cytosol. 12-methyl-tetra-decanoyl-ACPmalonyl-[acyl-carrier-protein] C-acyltransferase (decarboxylating) (EC 2.3.1.41), encoded by Brachyspira_aalborgi_PC4580III__.RAST.CDS.2169 and (Brachyspira_aalborgi_PC4580III__.RAST.CDS.1871 or Brachyspira_aalborgi_PC4580III__.RAST.CDS.1882). MetaNetX MNXR47559.
- 14-methyl-3-oxo-hexa-decanoyl-ACP + H+ + NADPH <-> 14-methyl-3-hydroxy-hexa-decanoyl-ACP + NADP+ in the cytosol. 14-methyl-3-oxo-hexa-decanoyl-ACPNADP+ oxidoreductase (EC 1.1.1.100), encoded by Brachyspira_aalborgi_PC4580III__.RAST.CDS.2167. MetaNetX MNXR27654.
- 14-methyl-3-hydroxy-hexa-decanoyl-ACP -> 14-methyl-trans-hexa-dec-2-enoyl-ACP + H2O in the cytosol. 14-methyl-3-hydroxy-hexa-decanoyl-ACP hydro-lyase (EC 4.2.1.59), no gene assigned. MetaNetX MNXR27655.
- 14-methyl-trans-hexa-dec-2-enoyl-ACP + H+ + NADPH -> 14-methyl-hexa-decanoyl-ACP + NADP+ in the cytosol. 14mtpalm2eACP[c][e]:nad[c]P+ oxidoreductase (A-specific) (EC 1.3.1.10), no gene assigned. MetaNetX MNXR27656.
- acyl carrier protein + CO2 + H2O + Myristoyl-ACP (n-C14:0ACP) + 2 NADP+ -> Dodecanoyl-ACP (n-C12:0ACP) + 3 H+ + Malonyl-[acyl-carrier protein] + 2 NADPH in the cytosol. Fatty-acyl-ACP synthase (n-C14:0ACP), reversed, no gene assigned. MetaNetX MNXR55397.
- Dodecanoyl-ACP (n-C12:0ACP) + H+ + Malonyl-[acyl-carrier protein] -> 3-Oxotetradecanoyl-[acyl-carrier protein] + acyl carrier protein + CO2 in the cytosol. 3-oxoacyl-[acyl-carrier-protein] synthase (n-C14:0) (EC 2.3.1.41), encoded by (Brachyspira_aalborgi_PC4580III__.RAST.CDS.1882 or Brachyspira_aalborgi_PC4580III__.RAST.CDS.1871) and Brachyspira_aalborgi_PC4580III__.RAST.CDS.2169. MetaNetX MNXR81382.
- 3-Oxotetradecanoyl-[acyl-carrier protein] + H+ + NADPH <-> (R)-3-Hydroxytetradecanoyl-[acyl-carrier protein] + NADP+ in the cytosol. 3-oxoacyl-[acyl-carrier-protein] reductase (n-C14:0) (EC 1.1.1.100), encoded by Brachyspira_aalborgi_PC4580III__.RAST.CDS.2167. MetaNetX MNXR68185.
- H+ + Malonyl-[acyl-carrier protein] + Octanoyl-ACP (n-C8:0ACP) -> 3-Oxodecanoyl-[acyl-carrier protein] + acyl carrier protein + CO2 in the cytosol. 3-oxoacyl-[acyl-carrier-protein] synthase (n-C10:0) (EC 2.3.1.41), encoded by Brachyspira_aalborgi_PC4580III__.RAST.CDS.2169 and (Brachyspira_aalborgi_PC4580III__.RAST.CDS.1882 or Brachyspira_aalborgi_PC4580III__.RAST.CDS.1871). MetaNetX MNXR81380.
- 3-Oxodecanoyl-[acyl-carrier protein] + H+ + NADPH <-> (R)-3-Hydroxydecanoyl-[acyl-carrier protein] + NADP+ in the cytosol. 3-oxoacyl-[acyl-carrier-protein] reductase (n-C10:0) (EC 1.1.1.100), encoded by Brachyspira_aalborgi_PC4580III__.RAST.CDS.2167. MetaNetX MNXR68183.
- 10-methyl-undecanoyl-ACP + H+ + Malonyl-[acyl-carrier protein] -> 12-methyl-3-oxo-tridecanoyl-ACP + acyl carrier protein + CO2 in the cytosol. 10-methyl-undecanoyl-ACPmalonyl-[acyl-carrier-protein] C-acyltransferase (decarboxylating) (EC 2.3.1.41), encoded by Brachyspira_aalborgi_PC4580III__.RAST.CDS.2169 and (Brachyspira_aalborgi_PC4580III__.RAST.CDS.1871 or Brachyspira_aalborgi_PC4580III__.RAST.CDS.1882). MetaNetX MNXR47572.
- 12-methyl-3-oxo-tridecanoyl-ACP + H+ + NADPH <-> 12-methyl-3-hydroxy-tridecanoyl-ACP + NADP+ in the cytosol. 12-methyl-3-oxo-tridecanoyl-ACPNADP+ oxidoreductase (EC 1.1.1.100), encoded by Brachyspira_aalborgi_PC4580III__.RAST.CDS.2167. MetaNetX MNXR27700.
- 11-methyl-dodecanoyl-ACP + H+ + Malonyl-[acyl-carrier protein] -> 13-methyl-3-oxo-tetra-decanoyl-ACP + acyl carrier protein + CO2 in the cytosol. 11-methyl-dodecanoyl-ACPmalonyl-[acyl-carrier-protein] C-acyltransferase (decarboxylating) (EC 2.3.1.41), encoded by Brachyspira_aalborgi_PC4580III__.RAST.CDS.2169 and (Brachyspira_aalborgi_PC4580III__.RAST.CDS.1882 or Brachyspira_aalborgi_PC4580III__.RAST.CDS.1871). MetaNetX MNXR47565.
- 13-methyl-3-oxo-tetra-decanoyl-ACP + H+ + NADPH <-> 13-methyl-3-hydroxy-tetra-decanoyl-ACP + NADP+ in the cytosol. 13-methyl-3-oxo-tetra-decanoyl-ACPNADP+ oxidoreductase (EC 1.1.1.100), encoded by Brachyspira_aalborgi_PC4580III__.RAST.CDS.2167. MetaNetX MNXR27675.
- 13-methyl-3-hydroxy-tetra-decanoyl-ACP -> 13-methyl-trans-tetra-dec-2-enoyl-ACP + H2O in the cytosol. 13-methyl-3-hydroxy-tetra-decanoyl-ACP hydro-lyase (EC 4.2.1.59), no gene assigned. MetaNetX MNXR27676.
- 13-methyl-trans-tetra-dec-2-enoyl-ACP + H+ + NADH -> 13-methyl-tetra-decanoyl-ACP + NAD+ in the cytosol. 13-methyl-trans-tetra-dec-2-enoyl-ACPNAD+ oxidoreductase (A-specific) (EC 1.3.1.9), no gene assigned. MetaNetX MNXR27717.
- 13-methyl-tetra-decanoyl-ACP + H+ + Malonyl-[acyl-carrier protein] -> 15-methyl-3-oxo-hexa-decanoyl-ACP + acyl carrier protein + CO2 in the cytosol. 13-methyl-tetra-decanoyl-ACPmalonyl-[acyl-carrier-protein] C-acyltransferase (decarboxylating) (EC 2.3.1.41), encoded by (Brachyspira_aalborgi_PC4580III__.RAST.CDS.1882 or Brachyspira_aalborgi_PC4580III__.RAST.CDS.1871) and Brachyspira_aalborgi_PC4580III__.RAST.CDS.2169. MetaNetX MNXR47566.
- 15-methyl-3-oxo-hexa-decanoyl-ACP + H+ + NADPH <-> 15-methyl-3-hydroxy-hexa-decanoyl-ACP + NADP+ in the cytosol. 15-methyl-3-oxo-hexa-decanoyl-ACPNADP+ oxidoreductase (EC 1.1.1.100), encoded by Brachyspira_aalborgi_PC4580III__.RAST.CDS.2167. MetaNetX MNXR27679.
- 15-methyl-3-hydroxy-hexa-decanoyl-ACP -> 15-methyl-trans-hexa-dec-2-enoyl-ACP + H2O in the cytosol. 15-methyl-3-hydroxy-hexa-decanoyl-ACP hydro-lyase (EC 4.2.1.59), no gene assigned. MetaNetX MNXR27680.
- 15-methyl-trans-hexa-dec-2-enoyl-ACP + H+ + NADPH -> 15-methyl-hexa-decanoyl-ACP + NADP+ in the cytosol. 15mtpalm2eACP[c][e]:nad[c]P+ oxidoreductase (A-specific) (EC 1.3.1.10), no gene assigned. MetaNetX MNXR27681.
- Decanoyl-ACP (n-C10:0ACP) + H+ + Malonyl-[acyl-carrier protein] -> 3-Oxododecanoyl-[acyl-carrier protein] + acyl carrier protein + CO2 in the cytosol. 3-oxoacyl-[acyl-carrier-protein] synthase (n-C12:0) (EC 2.3.1.41), encoded by Brachyspira_aalborgi_PC4580III__.RAST.CDS.2169 and (Brachyspira_aalborgi_PC4580III__.RAST.CDS.1871 or Brachyspira_aalborgi_PC4580III__.RAST.CDS.1882). MetaNetX MNXR81381.
- 3-Oxododecanoyl-[acyl-carrier protein] + H+ + NADPH <-> (R)-3-Hydroxydodecanoyl-[acyl-carrier protein] + NADP+ in the cytosol. 3-oxoacyl-[acyl-carrier-protein] reductase (n-C12:0) (EC 1.1.1.100), encoded by Brachyspira_aalborgi_PC4580III__.RAST.CDS.2167. MetaNetX MNXR68184.
- 12-methyl-tridecanoyl-ACP + H+ + Malonyl-[acyl-carrier protein] -> 14-methyl-3-oxo-pentadecanoyl-ACP + acyl carrier protein + CO2 in the cytosol. 12-methyl-tridecanoyl-ACPmalonyl-[acyl-carrier-protein] C-acyltransferase (decarboxylating) (EC 2.3.1.41), encoded by Brachyspira_aalborgi_PC4580III__.RAST.CDS.2169 and (Brachyspira_aalborgi_PC4580III__.RAST.CDS.1871 or Brachyspira_aalborgi_PC4580III__.RAST.CDS.1882). MetaNetX MNXR47573.
- 14-methyl-3-oxo-pentadecanoyl-ACP + H+ + NADPH <-> 14-methyl-3-hydroxy-pentadecanoyl-ACP + NADP+ in the cytosol. 14-methyl-3-oxo-pentadecanoyl-ACPNADP+ oxidoreductase (EC 1.1.1.100), encoded by Brachyspira_aalborgi_PC4580III__.RAST.CDS.2167. MetaNetX MNXR27704.
- H+ + Malonyl-[acyl-carrier protein] + Myristoyl-ACP (n-C14:0ACP) -> 3-Oxohexadecanoyl-[acyl-carrier protein] + acyl carrier protein + CO2 in the cytosol. 3-oxoacyl-[acyl-carrier-protein] synthase (n-C16:0) (EC 2.3.1.41), encoded by (Brachyspira_aalborgi_PC4580III__.RAST.CDS.1882 or Brachyspira_aalborgi_PC4580III__.RAST.CDS.1871) and Brachyspira_aalborgi_PC4580III__.RAST.CDS.2169. MetaNetX MNXR81383.
- 3-Oxohexadecanoyl-[acyl-carrier protein] + H+ + NADPH <-> R-3-hydroxypalmitoyl-[acyl-carrier protein] + NADP+ in the cytosol. 3-oxoacyl-[acyl-carrier-protein] reductase (n-C16:0) (EC 1.1.1.100), encoded by Brachyspira_aalborgi_PC4580III__.RAST.CDS.2167. MetaNetX MNXR68186.
- H+ + Malonyl-[acyl-carrier protein] + Palmitoyl-ACP (n-C16:0ACP) -> 3-Oxooctadecanoyl-[acyl-carrier protein] + acyl carrier protein + CO2 in the cytosol. 3-oxoacyl-[acyl-carrier-protein] synthase (n-C18:0) (EC 2.3.1.41), encoded by (Brachyspira_aalborgi_PC4580III__.RAST.CDS.1871 or Brachyspira_aalborgi_PC4580III__.RAST.CDS.1882) and Brachyspira_aalborgi_PC4580III__.RAST.CDS.2169. MetaNetX MNXR79893.
- 3-Oxooctadecanoyl-[acyl-carrier protein] + H+ + NADPH <-> (R)-3-Hydroxyoctadecanoyl-[acyl-carrier protein] + NADP+ in the cytosol. 3-oxoacyl-[acyl-carrier-protein] reductase (n-C18:0) (EC 1.1.1.100), encoded by Brachyspira_aalborgi_PC4580III__.RAST.CDS.2167. MetaNetX MNXR27735.
- 2-methylpropionyl-ACP,isobutyryl-ACP + H+ + Malonyl-[acyl-carrier protein] -> 4-methyl-3-oxo-pentanoyl-ACP + acyl carrier protein + CO2 in the cytosol. 2-methylpropionyl-ACPmalonyl-[acyl-carrier-protein] C-acyltransferase (decarboxylating) (EC 2.3.1.41), encoded by (Brachyspira_aalborgi_PC4580III__.RAST.CDS.1882 or Brachyspira_aalborgi_PC4580III__.RAST.CDS.1871) and Brachyspira_aalborgi_PC4580III__.RAST.CDS.2169. MetaNetX MNXR47568.
- 4-methyl-3-oxo-pentanoyl-ACP + H+ + NADPH <-> 4-methyl-3-hydroxy-pentanoyl-ACP + NADP+ in the cytosol. 4-methyl-3-oxo-pentanoyl-ACPNADP+ oxidoreductase (EC 1.1.1.100), encoded by Brachyspira_aalborgi_PC4580III__.RAST.CDS.2167. MetaNetX MNXR27684.
- 3-methylbutanoyl-ACP,isovaleryl-ACP + H+ + Malonyl-[acyl-carrier protein] -> 5-methyl-3-oxo-hexanoyl-ACP + acyl carrier protein + CO2 in the cytosol. 3-methylbutanoyl-ACPmalonyl-[acyl-carrier-protein] C-acyltransferase (decarboxylating) (EC 2.3.1.41), encoded by (Brachyspira_aalborgi_PC4580III__.RAST.CDS.1882 or Brachyspira_aalborgi_PC4580III__.RAST.CDS.1871) and Brachyspira_aalborgi_PC4580III__.RAST.CDS.2169. MetaNetX MNXR47561.
- 5-methyl-3-oxo-hexanoyl-ACP + H+ + NADPH <-> 5-methyl-3-hydroxy-hexanoyl-ACP + NADP+ in the cytosol. 5-methyl-3-oxo-hexanoyl-ACPNADP+ oxidoreductase (EC 1.1.1.100), encoded by Brachyspira_aalborgi_PC4580III__.RAST.CDS.2167. MetaNetX MNXR27659.
- 5-methyl-3-hydroxy-hexanoyl-ACP -> 5-methyl-trans-hex-2-enoyl-ACP + H2O in the cytosol. 5-methyl-3-hydroxy-hexanoyl-ACP hydro-lyase (EC 4.2.1.59), no gene assigned. MetaNetX MNXR27660.
- 5-methyl-trans-hex-2-enoyl-ACP + H+ + NADPH -> 5-methyl-hexanoyl-ACP + NADP+ in the cytosol. 5mthex2eACP[c][e]:nad[c]P+ oxidoreductase (A-specific) (EC 1.3.1.10), no gene assigned. MetaNetX MNXR27661.
- 5-methyl-hexanoyl-ACP + H+ + Malonyl-[acyl-carrier protein] -> 7-methyl-3-oxo-octanoyl-ACP + acyl carrier protein + CO2 in the cytosol. 5-methyl-hexanoyl-ACPmalonyl-[acyl-carrier-protein] C-acyltransferase (decarboxylating) (EC 2.3.1.41), encoded by Brachyspira_aalborgi_PC4580III__.RAST.CDS.2169 and (Brachyspira_aalborgi_PC4580III__.RAST.CDS.1871 or Brachyspira_aalborgi_PC4580III__.RAST.CDS.1882). MetaNetX MNXR47562.
- 7-methyl-3-oxo-octanoyl-ACP + H+ + NADPH <-> 7-methyl-3-hydroxy-octanoyl-ACP + NADP+ in the cytosol. 7-methyl-3-oxo-octanoyl-ACPNADP+ oxidoreductase (EC 1.1.1.100), encoded by Brachyspira_aalborgi_PC4580III__.RAST.CDS.2167. MetaNetX MNXR27663.
- 7-methyl-3-hydroxy-octanoyl-ACP -> 7-methyl-trans-oct-2-enoyl-ACP + H2O in the cytosol. 7-methyl-3-hydroxy-octanoyl-ACP hydro-lyase (EC 4.2.1.59), no gene assigned. MetaNetX MNXR27664.
- 7-methyl-trans-oct-2-enoyl-ACP + H+ + NADH -> 7-methyl-octanoyl-ACP + NAD+ in the cytosol. 7-methyl-trans-oct-2-enoyl-ACPNAD+ oxidoreductase (A-specific) (EC 1.3.1.9), no gene assigned. MetaNetX MNXR27714.
- 7-methyl-octanoyl-ACP + H+ + Malonyl-[acyl-carrier protein] -> 9-methyl-3-oxo-decanoyl-ACP + acyl carrier protein + CO2 in the cytosol. 7-methyl-octanoyl-ACPmalonyl-[acyl-carrier-protein] C-acyltransferase (decarboxylating) (EC 2.3.1.41), encoded by Brachyspira_aalborgi_PC4580III__.RAST.CDS.2169 and (Brachyspira_aalborgi_PC4580III__.RAST.CDS.1871 or Brachyspira_aalborgi_PC4580III__.RAST.CDS.1882). MetaNetX MNXR47563.
- 9-methyl-3-oxo-decanoyl-ACP + H+ + NADPH <-> 9-methyl-3-hydroxy-decanoyl-ACP + NADP+ in the cytosol. 9-methyl-3-oxo-decanoyl-ACPNADP+ oxidoreductase (EC 1.1.1.100), encoded by Brachyspira_aalborgi_PC4580III__.RAST.CDS.2167. MetaNetX MNXR27667.
- 9-methyl-3-hydroxy-decanoyl-ACP -> 9-methyl-trans-dec-2-enoyl-ACP + H2O in the cytosol. 9-methyl-3-hydroxy-decanoyl-ACP hydro-lyase (EC 4.2.1.59), no gene assigned. MetaNetX MNXR27668.
- 9-methyl-trans-dec-2-enoyl-ACP + H+ + NADH -> 9-methyl-decanoyl-ACP + NAD+ in the cytosol. 9-methyl-trans-dec-2-enoyl-ACPNAD+ oxidoreductase (A-specific) (EC 1.3.1.9), no gene assigned. MetaNetX MNXR27715.
- 9-methyl-decanoyl-ACP + H+ + Malonyl-[acyl-carrier protein] -> 11-methyl-3-oxo-dodecanoyl-ACP + acyl carrier protein + CO2 in the cytosol. 9-methyl-decanoyl-ACPmalonyl-[acyl-carrier-protein] C-acyltransferase (decarboxylating) (EC 2.3.1.41), encoded by (Brachyspira_aalborgi_PC4580III__.RAST.CDS.1871 or Brachyspira_aalborgi_PC4580III__.RAST.CDS.1882) and Brachyspira_aalborgi_PC4580III__.RAST.CDS.2169. MetaNetX MNXR47564.
- 11-methyl-3-oxo-dodecanoyl-ACP + H+ + NADPH <-> 11-methyl-3-hydroxy-dodecanoyl-ACP + NADP+ in the cytosol. 11-methyl-3-oxo-dodecanoyl-ACPNADP+ oxidoreductase (EC 1.1.1.100), encoded by Brachyspira_aalborgi_PC4580III__.RAST.CDS.2167. MetaNetX MNXR27671.
- 11-methyl-3-hydroxy-dodecanoyl-ACP -> 11-methyl-trans-dodec-2-enoyl-ACP + H2O in the cytosol. 11-methyl-3-hydroxy-dodecanoyl-ACP hydro-lyase (EC 4.2.1.59), no gene assigned. MetaNetX MNXR27672.
- 11-methyl-trans-dodec-2-enoyl-ACP + H+ + NADH -> 11-methyl-dodecanoyl-ACP + NAD+ in the cytosol. 11-methyl-trans-dodec-2-enoyl-ACPNAD+ oxidoreductase (A-specific) (EC 1.3.1.9), no gene assigned. MetaNetX MNXR27716.
- 2-methylbutanoyl-ACP,2-methylbutyryl-ACP + H+ + Malonyl-[acyl-carrier protein] -> 4-methyl-3-oxo-hexanoyl-ACP + acyl carrier protein + CO2 in the cytosol. 4-methyl-3-oxo-hexanoyl-ACPmalonyl-[acyl-carrier-protein] C-acyltransferase (decarboxylating) (EC 2.3.1.41), encoded by Brachyspira_aalborgi_PC4580III__.RAST.CDS.2169 and (Brachyspira_aalborgi_PC4580III__.RAST.CDS.1871 or Brachyspira_aalborgi_PC4580III__.RAST.CDS.1882). MetaNetX MNXR47554.
- 4-methyl-3-oxo-hexanoyl-ACP + H+ + NADPH <-> 4-methyl-3-hydroxy-hexanoyl-ACP + NADP+ in the cytosol. 4-methyl-3-oxo-hexanoyl-ACPNADP+ oxidoreductase (EC 1.1.1.100), encoded by Brachyspira_aalborgi_PC4580III__.RAST.CDS.2167. MetaNetX MNXR27634.
- 4-methyl-3-hydroxy-hexanoyl-ACP -> 4-methyl-trans-hex-2-enoyl-ACP + H2O in the cytosol. 4-methyl-3-hydroxy-hexanoyl-ACP hydro-lyase (EC 4.2.1.59), no gene assigned. MetaNetX MNXR27635.
- 4-methyl-trans-hex-2-enoyl-ACP + H+ + NADPH -> 4-methyl-hexanoyl-ACP + NADP+ in the cytosol. 4mthex2eACP[c][e]:nad[c]P+ oxidoreductase (A-specific) (EC 1.3.1.10), no gene assigned. MetaNetX MNXR27636.
- 4-methyl-hexanoyl-ACP + H+ + Malonyl-[acyl-carrier protein] -> 6-methyl-3-oxo-octanoyl-ACP + acyl carrier protein + CO2 in the cytosol. 4-methyl-hexanoyl-ACPmalonyl-[acyl-carrier-protein] C-acyltransferase (decarboxylating) (EC 2.3.1.41), encoded by Brachyspira_aalborgi_PC4580III__.RAST.CDS.2169 and (Brachyspira_aalborgi_PC4580III__.RAST.CDS.1882 or Brachyspira_aalborgi_PC4580III__.RAST.CDS.1871). MetaNetX MNXR47555.
- 6-methyl-3-oxo-octanoyl-ACP + H+ + NADPH <-> 6-methyl-3-hydroxy-octanoyl-ACP + NADP+ in the cytosol. 6-methyl-3-oxo-octanoyl-ACPNADP+ oxidoreductase (EC 1.1.1.100), encoded by Brachyspira_aalborgi_PC4580III__.RAST.CDS.2167. MetaNetX MNXR27638.
- 6-methyl-3-hydroxy-octanoyl-ACP -> 6-methyl-trans-oct-2-enoyl-ACP + H2O in the cytosol. 6-methyl-3-hydroxy-octanoyl-ACP hydro-lyase (EC 4.2.1.59), no gene assigned. MetaNetX MNXR27639.
- 6-methyl-trans-oct-2-enoyl-ACP + H+ + NADH -> 6-methyl-octanoyl-ACP + NAD+ in the cytosol. 6-methyl-trans-oct-2-enoyl-ACPNAD+ oxidoreductase (A-specific) (EC 1.3.1.9), no gene assigned. MetaNetX MNXR27708.
- 6-methyl-octanoyl-ACP + H+ + Malonyl-[acyl-carrier protein] -> 8-methyl-3-oxo-decanoyl-ACP + acyl carrier protein + CO2 in the cytosol. 6-methyl-octanoyl-ACPmalonyl-[acyl-carrier-protein] C-acyltransferase (decarboxylating) (EC 2.3.1.41), encoded by (Brachyspira_aalborgi_PC4580III__.RAST.CDS.1871 or Brachyspira_aalborgi_PC4580III__.RAST.CDS.1882) and Brachyspira_aalborgi_PC4580III__.RAST.CDS.2169. MetaNetX MNXR47556.
- 8-methyl-3-oxo-decanoyl-ACP + H+ + NADPH <-> 8-methyl-3-hydroxy-decanoyl-ACP + NADP+ in the cytosol. 8-methyl-3-oxo-decanoyl-ACPNADP+ oxidoreductase (EC 1.1.1.100), encoded by Brachyspira_aalborgi_PC4580III__.RAST.CDS.2167. MetaNetX MNXR27642.
- 8-methyl-3-hydroxy-decanoyl-ACP -> 8-methyl-trans-dec-2-enoyl-ACP + H2O in the cytosol. 8-methyl-3-hydroxy-decanoyl-ACP hydro-lyase (EC 4.2.1.59), no gene assigned. MetaNetX MNXR27643.
- 8-methyl-trans-dec-2-enoyl-ACP + H+ + NADH -> 8-methyl-decanoyl-ACP + NAD+ in the cytosol. 8-methyl-trans-dec-2-enoyl-ACPNAD+ oxidoreductase (A-specific) (EC 1.3.1.9), no gene assigned. MetaNetX MNXR27709.
- 8-methyl-decanoyl-ACP + H+ + Malonyl-[acyl-carrier protein] -> 10-methyl-3-oxo-dodecanoyl-ACP + acyl carrier protein + CO2 in the cytosol. 8-methyl-decanoyl-ACPmalonyl-[acyl-carrier-protein] C-acyltransferase (decarboxylating) (EC 2.3.1.41), encoded by Brachyspira_aalborgi_PC4580III__.RAST.CDS.2169 and (Brachyspira_aalborgi_PC4580III__.RAST.CDS.1871 or Brachyspira_aalborgi_PC4580III__.RAST.CDS.1882). MetaNetX MNXR47557.
- 10-methyl-3-oxo-dodecanoyl-ACP + H+ + NADPH <-> 10-methyl-3-hydroxy-dodecanoyl-ACP + NADP+ in the cytosol. 10-methyl-3-oxo-dodecanoyl-ACPNADP+ oxidoreductase (EC 1.1.1.100), encoded by Brachyspira_aalborgi_PC4580III__.RAST.CDS.2167. MetaNetX MNXR27646.
- 4-methyl-pentanoyl-ACP + H+ + Malonyl-[acyl-carrier protein] -> 6-methyl-3-oxo-heptanoyl-ACP + acyl carrier protein + CO2 in the cytosol. 4-methyl-pentanoyl-ACPmalonyl-[acyl-carrier-protein] C-acyltransferase (decarboxylating) (EC 2.3.1.41), encoded by (Brachyspira_aalborgi_PC4580III__.RAST.CDS.1871 or Brachyspira_aalborgi_PC4580III__.RAST.CDS.1882) and Brachyspira_aalborgi_PC4580III__.RAST.CDS.2169. MetaNetX MNXR47569.
- 6-methyl-3-oxo-heptanoyl-ACP + H+ + NADPH <-> 6-methyl-3-hydroxy-heptanoyl-ACP + NADP+ in the cytosol. 6-methyl-3-oxo-heptanoyl-ACPNADP+ oxidoreductase (EC 1.1.1.100), encoded by Brachyspira_aalborgi_PC4580III__.RAST.CDS.2167. MetaNetX MNXR27688.
- Butyryl-ACP (n-C4:0ACP) + H+ + Malonyl-[acyl-carrier protein] -> 3-Oxohexanoyl-[acyl-carrier protein] + acyl carrier protein + CO2 in the cytosol. 3-oxoacyl-[acyl-carrier-protein] synthase (n-C6:0) (EC 2.3.1.41), encoded by Brachyspira_aalborgi_PC4580III__.RAST.CDS.2169 and (Brachyspira_aalborgi_PC4580III__.RAST.CDS.1871 or Brachyspira_aalborgi_PC4580III__.RAST.CDS.1882). MetaNetX MNXR81385.
- 3-Oxohexanoyl-[acyl-carrier protein] + H+ + NADPH <-> (R)-3-Hydroxyhexanoyl-[acyl-carrier protein] + NADP+ in the cytosol. 3-oxoacyl-[acyl-carrier-protein] reductase (n-C6:0) (EC 1.1.1.100), encoded by Brachyspira_aalborgi_PC4580III__.RAST.CDS.2167. MetaNetX MNXR68190.
- 6-methyl-heptanoyl-ACP + H+ + Malonyl-[acyl-carrier protein] -> 8-methyl-3-oxo-nonanoyl-ACP + acyl carrier protein + CO2 in the cytosol. 6-methyl-heptanoyl-ACPmalonyl-[acyl-carrier-protein] C-acyltransferase (decarboxylating) (EC 2.3.1.41), encoded by (Brachyspira_aalborgi_PC4580III__.RAST.CDS.1871 or Brachyspira_aalborgi_PC4580III__.RAST.CDS.1882) and Brachyspira_aalborgi_PC4580III__.RAST.CDS.2169. MetaNetX MNXR47570.
- 8-methyl-3-oxo-nonanoyl-ACP + H+ + NADPH <-> 8-methyl-3-hydroxy-nonanoyl-ACP + NADP+ in the cytosol. 8-methyl-3-oxo-nonanoyl-ACPNADP+ oxidoreductase (EC 1.1.1.100), encoded by Brachyspira_aalborgi_PC4580III__.RAST.CDS.2167. MetaNetX MNXR27692.
- H+ + Hexanoyl-ACP (n-C6:0ACP) + Malonyl-[acyl-carrier protein] -> 3-Oxooctanoyl-[acyl-carrier protein] + acyl carrier protein + CO2 in the cytosol. 3-oxoacyl-[acyl-carrier-protein] synthase (n-C8:0) (EC 2.3.1.41), encoded by Brachyspira_aalborgi_PC4580III__.RAST.CDS.2169 and (Brachyspira_aalborgi_PC4580III__.RAST.CDS.1882 or Brachyspira_aalborgi_PC4580III__.RAST.CDS.1871). MetaNetX MNXR81386.
- 3-Oxooctanoyl-[acyl-carrier protein] + H+ + NADPH <-> (R)-3-Hydroxyoctanoyl-[acyl-carrier protein] + NADP+ in the cytosol. 3-oxoacyl-[acyl-carrier-protein] reductase (n-C8:0) (EC 1.1.1.100), encoded by Brachyspira_aalborgi_PC4580III__.RAST.CDS.2167. MetaNetX MNXR68191.
- 8-methyl-nonanoyl-ACP + H+ + Malonyl-[acyl-carrier protein] -> 10-methyl-3-oxo-undecanoyl-ACP + acyl carrier protein + CO2 in the cytosol. 8-methyl-nonanoyl-ACPmalonyl-[acyl-carrier-protein] C-acyltransferase (decarboxylating) (EC 2.3.1.41), encoded by (Brachyspira_aalborgi_PC4580III__.RAST.CDS.1882 or Brachyspira_aalborgi_PC4580III__.RAST.CDS.1871) and Brachyspira_aalborgi_PC4580III__.RAST.CDS.2169. MetaNetX MNXR47571.
- 10-methyl-3-oxo-undecanoyl-ACP + H+ + NADPH <-> 10-methyl-3-hydroxy-undecanoyl-ACP + NADP+ in the cytosol. 10-methyl-3-oxo-undecanoyl-ACPNADP+ oxidoreductase (EC 1.1.1.100), encoded by Brachyspira_aalborgi_PC4580III__.RAST.CDS.2167. MetaNetX MNXR27696.
- Acetyl-ACP + H+ + Malonyl-[acyl-carrier protein] -> acyl carrier protein + Acetoacetyl-ACP + CO2 in the cytosol. beta-ketoacyl-ACP synthase (EC 2.3.1.41), encoded by (Brachyspira_aalborgi_PC4580III__.RAST.CDS.1882 or Brachyspira_aalborgi_PC4580III__.RAST.CDS.1871) and Brachyspira_aalborgi_PC4580III__.RAST.CDS.2169. MetaNetX MNXR83172.
- Acetoacetyl-ACP + H+ + NADPH <-> (3R)-3-Hydroxyacyl-[acyl-carrier protein] + NADP+ in the cytosol. 3-oxoacyl-[acyl-carrier-protein] reductase (n-C4:0) (EC 1.1.1.100), encoded by Brachyspira_aalborgi_PC4580III__.RAST.CDS.2167. MetaNetX MNXR74285.

Subsystem: Fatty acid synthesis